A KEGG organism pathway
Organism: Poecilia mexicana (shortfin molly) (Eukaryotes > Animals > Fishes > other Teleostei)
Derived from the reference map by orthology, which does not show that the pathway is active here.

Reactions:
- Phenylpyruvate <=> L-Phenylalanine. L-Phenylalanine + 2-Oxoglutarate <=> Phenylpyruvate + L-Glutamate (R00694, EC 2.6.1.1, 2.6.1.5). Catalysed by tyrosine aminotransferase: tat (106909214); aspartate aminotransferase, cytoplasmic: got1 (106916429), 106927082; aspartate aminotransferase, mitochondrial: got2b (106921977).
- Phenylpyruvate => 2-Hydroxyphenylacetate. Phenylpyruvate + Oxygen <=> 2-Hydroxyphenylacetate + CO2 (R01372, EC 1.13.11.27). Catalysed by 4-hydroxyphenylpyruvate dioxygenase: hpda (106918953), hpdb (106921083).
- Phenylacetaldehyde <=> Phenylacetic acid. Phenylacetaldehyde + NAD+ + H2O <=> Phenylacetic acid + NADH + H+ (R02536, EC 1.2.1.5). Catalysed by aldehyde dehydrogenase (NAD(P)+): aldh3b4 (106918406), aldh3b1 (106930209).
- Phenylacetaldehyde <=> Phenylacetic acid. Phenylacetaldehyde + NADP+ + H2O <=> Phenylacetic acid + NADPH + H+ (R02537, EC 1.2.1.5). Catalysed by aldehyde dehydrogenase (NAD(P)+): aldh3b4, aldh3b1.
- Phenylpyruvate <=> 2-Hydroxy-3-phenylpropenoate (R01378, EC 5.3.2.1). Catalysed by phenylpyruvate tautomerase: mif (106928365).
- L-Phenylalanine => Phenylpyruvate. L-Phenylalanine + H2O + Oxygen <=> Phenylpyruvate + Ammonia + Hydrogen peroxide (R00689, EC 1.4.3.2). Catalysed by L-amino-acid oxidase: il4i1 (106908903), 106911400, 106926808, 106926809, 106926813, 106926815.
- L-Phenylalanine => Phenethylamine. L-Phenylalanine <=> Phenethylamine + CO2 (R00699, EC 4.1.1.28). Catalysed by aromatic-L-amino-acid/L-tryptophan decarboxylase: ddc (106926236).
- Phenethylamine <=> Phenylacetaldehyde. Phenethylamine + Oxygen + H2O <=> Phenylacetaldehyde + Ammonia + Hydrogen peroxide (R02613, EC 1.4.3.21, 1.4.3.4). Catalysed by monoamine oxidase: maoa (106929274), 106925474; primary-amine oxidase: aoc2 (106907068).
- L-Phenylalanine => L-Tyrosine. Tetrahydrobiopterin + L-Phenylalanine + Oxygen <=> Dihydrobiopterin + L-Tyrosine + H2O (R01795, EC 1.14.16.1). Catalysed by phenylalanine-4-hydroxylase: pah (106925438).

Compounds on the reference map, across all species:
Pyruvate; Acetyl-CoA; Succinate; L-Phenylalanine; L-Tyrosine; Acetaldehyde; Succinyl-CoA; Fumarate; Phenylpyruvate; trans-Cinnamate; Benzoyl-CoA; Phenylacetyl-CoA; 2-Hydroxy-2,4-pentadienoate; Phenylacetaldehyde; 4-Hydroxyphenylacetate; 3-(2-Hydroxyphenyl)propanoate; trans-2-Hydroxycinnamate; alpha-Oxo-benzeneacetic acid; 3-Oxoadipyl-CoA; D-Phenylalanine; 2-Phenylacetamide; 2-Hydroxy-3-phenylpropenoate; N-Acetyl-L-phenylalanine; 4-Hydroxy-2-oxopentanoate; 3-(2,3-Dihydroxyphenyl)propanoate; Phenylacetylglutamine; 2-Hydroxy-6-oxonona-2,4-diene-1,9-dioate; Phenethylamine; 3-Hydroxyphenylacetate; Phenylacetylglycine; Phenyllactate; Phenylpropanoate; 2-Hydroxyphenylacetate; Phenylethyl alcohol; 2,6-Dihydroxyphenylacetate; Phenylacetic acid; 3-(3-Hydroxyphenyl)propanoic acid; cis-3-(Carboxy-ethyl)-3,5-cyclo-hexadiene-1,2-diol; trans-3-Hydroxycinnamate; cis-3-(3-Carboxyethenyl)-3,5-cyclohexadiene-1,2-diol; trans-2,3-Dihydroxycinnamate; 2-Hydroxy-6-ketononatrienedioate; 5-Carboxy-2-pentenoyl-CoA; (3S)-3-Hydroxyadipyl-CoA; Phenylglyoxylyl-CoA; 3-Oxo-5,6-dehydrosuberyl-CoA; 3-Oxo-5,6-dehydrosuberyl-CoA semialdehyde; 2-Oxepin-2(3H)-ylideneacetyl-CoA; 2-(1,2-Epoxy-1,2-dihydrophenyl)acetyl-CoA

The pathway described above: Phenylalanine metabolism - Poecilia mexicana (shortfin molly)
KEGG pathway pmei00360
Class: Metabolism > Amino acid metabolism

Related pathways:
- Glycolysis / Gluconeogenesis; Citrate cycle (TCA cycle); Tyrosine metabolism; Phenylalanine, tyrosine and tryptophan biosynthesis
